L-phenylalanine biosynthesis in Corynebacterium humireducens NBRC 106098 = DSM 45392

Class: Amino-acid biosynthesis. Proteins placed by automatic annotation (unreviewed entries).

Sub-pathway: phenylpyruvate from prephenate
Step 1 of 1: prephenate dehydratase (EC 4.2.1.51). Genes: pheA (B842_12140, A0A0B5DDF7)
  prephenate + H(+) = 3-phenylpyruvate + CO2 + H2O [RHEA:21648]
